Organism: Bathycoccus prasinos. Proteins placed by automatic annotation (unreviewed entries).

Other members. Genes: Bathy02g01320 (K8EBA7), Bathy05g04330 (K8EEU5), Bathy06g00210 (K8EFW7), Bathy06g01690 (K8EGI0), Bathy06g02030 (K8EGZ3), Bathy08g04780 (K8EH86), Bathy08g01120 (K8EHS1), Bathy10g00970 (K8EJ53), Bathy10g03970 (K8EJU5), Bathy11g03370 (K8EK60), Bathy12g02680 (K8ELG9), Bathy15g00780 (K8ENS6), Bathy16g00670 (K8EQ46), Bathy17g00760 (K8ER83), Bathy11g00470 (K8F1A9), Bathy07g02820 (K8F1E6), Bathy12g01990 (K8F232), Bathy12g02330 (K8F2G8), Bathy11g02370 (K8FAB1), Bathy16g02140 (K8FD43)

Pathway: protein ubiquitination (protein modification) in Bathycoccus prasinos.
